Glyoxylate Metabolism in Xanthomonas phaseoli pv. manihotis str. CIO151
Subsystem of Xam_rpfCGH_CSM_DEGs_workspace (davidoctaviobotero/Xpm_metabolic_model), a genome-scale metabolic model of Xanthomonas phaseoli pv. manihotis str. CIO151. It holds 3 reactions and 2 genes.
The model file names no subsystems; reactions are grouped by the subsystem or pathway that their identifiers have in BiGG, VMH, KEGG or MetaCyc, so a group may be only a fragment of its pathway.

1. Glycerate kinase, EC 2.7.1.31
   H+ + ADP C10H12N5O10P2 + 3-Phospho-D-glycerate ⇌ ATP C10H12N5O13P3 + (R)-Glycerate  (cytosol)
   Genes: 1185660.4.peg.1376

2. Glycolate dehydrogenase (NAD), EC 1.1.1.26, 1.1.1.29, 1.1.1.79
   NAD+ + Glycolate C2H3O3 → H+ + NADH + Glyoxylate  (cytosol)
   Genes: (1185660.4.peg.2631 and 1185660.4.peg.2631) or 1185660.4.peg.2631

3. Glycolate dehydrogenase (NADP), EC 1.1.1.79
   NADP+ + Glycolate C2H3O3 → H+ + NADPH + Glyoxylate  (cytosol)
   Genes: 1185660.4.peg.2631 and 1185660.4.peg.2631